Organism: Bradyrhizobium hipponense. Proteins placed by automatic annotation (unreviewed entries).

Sub-pathway: GDP-L-fucose from GDP-alpha-D-mannose
Step 2 of 2: GDP-L-fucose synthase (EC 1.1.1.271). Genes: fcl (FXV83_40495, A0A5S4YAH2), fcl (FXV83_39265, A0A5S4YB98), fcl (FXV83_35005, A0A5S4YFI0), fcl (FXV83_37470, A0A5S4YMM8)
  GDP-beta-L-fucose + NADP(+) = GDP-4-dehydro-alpha-D-rhamnose + NADPH + H(+) [RHEA:18885]

Pathway: GDP-L-fucose biosynthesis via de novo pathway (nucleotide-sugar biosynthesis) in Bradyrhizobium hipponense.
